7,8-dihydroneopterin triphosphate biosynthesis in Elaeis guineensis

Class: Cofactor biosynthesis. Proteins placed by automatic annotation (unreviewed entries).

Other members. Genes: LOC105032402 (A0A6I9Q8U4), LOC105033188 (A0A6I9QBS7)
